Hydrogen sulfide biosynthesis in Azospirillum oryzae

Class: Sulfur metabolism. Proteins placed by automatic annotation (unreviewed entries).

Sub-pathway: sulfite from sulfate
Step 1 of 3: sulfate adenylyltransferase (EC 2.7.7.4). Genes: cysD (HUE56_00055, A0A6N1ACA2)
  sulfate + ATP + H(+) = adenosine 5'-phosphosulfate + diphosphate [RHEA:18133]
Step 1 of 3: sulfate adenylyltransferase (EC 2.7.7.4); adenylyl-sulfate kinase (EC 2.7.1.25). Genes: cysN (HUE56_00060, A0A6N1ABP0), cysC (HUE56_19560, A0A6N1ATH3)
  sulfate + ATP + H(+) = adenosine 5'-phosphosulfate + diphosphate [RHEA:18133]
  adenosine 5'-phosphosulfate + ATP = 3'-phosphoadenylyl sulfate + ADP + H(+) [RHEA:24152]
